7,8-dihydroneopterin triphosphate biosynthesis in Oryzias javanicus

Class: Cofactor biosynthesis. Proteins placed by automatic annotation (unreviewed entries).

Sub-pathway: 7,8-dihydroneopterin triphosphate from GTP
Step 1 of 1: GTP cyclohydrolase I (EC 3.5.4.16). Genes: OJAV_G00191930 (A0A3S2LRU4)
  GTP + H2O = 7,8-dihydroneopterin 3'-triphosphate + formate + H(+) [RHEA:17473]
